Glyoxylate cycle in Spongiactinospora gelatinilytica

Class: Carbohydrate metabolism. Proteins placed by automatic annotation (unreviewed entries).

Sub-pathway: (S)-malate from isocitrate
Step 2 of 2: malate synthase (EC 2.3.3.9). Genes: C1I98_08895 (A0A2W2GTT2)
  glyoxylate + acetyl-CoA + H2O = (S)-malate + CoA + H(+) [RHEA:18181]
